Organism: Tessaracoccus rhinocerotis. Proteins placed by automatic annotation (unreviewed entries).

Member: tRNA-guanosine(34) preQ1 transglycosylase (EC 2.4.2.29). Genes: tgt (FOJ82_01035, A0A553K476)
  7-aminomethyl-7-carbaguanine + guanosine(34) in tRNA = 7-aminomethyl-7-carbaguanosine(34) in tRNA + guanine [RHEA:24104]

Pathway: tRNA-queuosine biosynthesis (trna modification) in Tessaracoccus rhinocerotis.
